Lipoprotein biosynthesis (diacylglyceryl transfer) in Limnospira maxima CS-328

Class: Protein modification. Proteins placed by automatic annotation (unreviewed entries).

Member: phosphatidylglycerol--prolipoprotein diacylglyceryl transferase (EC 2.5.1.145). Genes: lgt (AmaxDRAFT_4654, B5W7A4)
  L-cysteinyl-[prolipoprotein] + a 1,2-diacyl-sn-glycero-3-phospho-(1'-sn-glycerol) = an S-1,2-diacyl-sn-glyceryl-L-cysteinyl-[prolipoprotein] + sn-glycerol 1-phosphate + H(+) [RHEA:56712]
